Protein biosynthesis > ribosome biogenesis > rRNA biosynthesis > rRNA transcription > rDNA transcriptional regulator (MAS2)
Arabidopsis thaliana, MapMan bin assignment (PLAZA 5.0)

Identifier: 17.1.1.1.3
Parent bin: Protein biosynthesis > ribosome biogenesis > rRNA biosynthesis > rRNA transcription

Genes assigned to this bin (1):
- AT4G02720 (Ras-induced vulval development antagonist protein)
